MapMan bin: Redox homeostasis > glutathione-based redox regulation
Species: Oryza sativa Kitaake
Database: MapMan bin assignment (PLAZA 5.0)
Identifier: 10.3
Parent bin: Redox homeostasis
Child terms with annotated genes: Redox homeostasis > glutathione-based redox regulation > glutathione biosynthesis (5); Redox homeostasis > glutathione-based redox regulation > glutathione degradation (4); Redox homeostasis > glutathione-based redox regulation > glutathione S-transferase activities (75)

Redox homeostasis > glutathione-based redox regulation > glutathione biosynthesis (5):
OsKitaake05g021800, OsKitaake07g132600, OsKitaake11g212600, OsKitaake12g088400, OsKitaake12g157900

Redox homeostasis > glutathione-based redox regulation > glutathione degradation (4):
- OsKitaake01g485100
- OsKitaake02g163800
- OsKitaake04g147200
- OsKitaake12g138100

Redox homeostasis > glutathione-based redox regulation > glutathione S-transferase activities (75):
- OsKitaake07g035900
- OsKitaake01g169400
- OsKitaake07g135700
- OsKitaake01g287400
- OsKitaake01g460900
- OsKitaake02g211700
- OsKitaake10g169300
- OsKitaake10g168000
- OsKitaake03g134400
- OsKitaake09g131500
- OsKitaake11g013600
- OsKitaake10g168700
- OsKitaake10g168500
- OsKitaake10g170000
- OsKitaake01g164200
- OsKitaake12g016800
- OsKitaake09g075000
- OsKitaake04g135900
- OsKitaake01g169700
- OsKitaake11g089000
- OsKitaake10g169800
- OsKitaake01g171500
- OsKitaake10g168900
- OsKitaake10g165400
- OsKitaake10g134700
- OsKitaake03g029100
- OsKitaake12g070200
- OsKitaake01g472800
- OsKitaake10g169400
- OsKitaake10g169100
- OsKitaake10g168300
- OsKitaake10g085000
- OsKitaake10g165200
- OsKitaake01g473000
- OsKitaake01g472700
- OsKitaake10g169900
- OsKitaake03g134300
- OsKitaake11g180400
- OsKitaake01g170300
- OsKitaake03g029000
- OsKitaake05g161200
- OsKitaake10g167800
- OsKitaake08g241700
- OsKitaake01g170100
- OsKitaake03g365700
- OsKitaake03g029300
- OsKitaake10g168600
- OsKitaake01g472900
- OsKitaake03g134200
- OsKitaake10g168400
- OsKitaake01g472600
- OsKitaake03g029200
- OsKitaake03g246700
- OsKitaake05g036400
- OsKitaake01g169900
- OsKitaake10g170200
- OsKitaake10g072000
- OsKitaake10g169600
- OsKitaake10g168100
- OsKitaake03g269500
- OsKitaake07g046100
- OsKitaake12g070100
- OsKitaake10g168800
- OsKitaake10g072900
- OsKitaake10g169500
- OsKitaake01g208600
- OsKitaake06g088000
- OsKitaake10g169700
- OsKitaake10g169000
- OsKitaake01g287300
- OsKitaake10g170100
- OsKitaake01g170500
- OsKitaake10g068736
- OsKitaake10g178500
- OsKitaake10g165202
